Coenzyme metabolism > chlorophyll metabolism > chlorophyll biosynthesis > magnesium-chelatase complex > component CHLH
Dioscorea dumetorum, MapMan bin assignment (PLAZA 5.0)

Identifier: 7.13.1.1.2
Parent bin: Coenzyme metabolism > chlorophyll metabolism > chlorophyll biosynthesis > magnesium-chelatase complex

Genes assigned to this bin (2):
- DDU009G0084
- DDU256G0360
